GDP-alpha-D-mannose biosynthesis in Biostraticola tofi

Class: Nucleotide-sugar biosynthesis. Proteins placed by automatic annotation (unreviewed entries).

Sub-pathway: GDP-alpha-D-mannose from alpha-D-mannose 1-phosphate (GTP route)
Step 1 of 1: mannose-1-phosphate guanylyltransferase (EC 2.7.7.13). Genes: EDC52_101549 (A0A4R3Z7L4)
  alpha-D-mannose 1-phosphate + GTP + H(+) = GDP-alpha-D-mannose + diphosphate [RHEA:15229]
